Sodium channel in epilepsy
Pan troglodytes pathway, WikiPathways WP5598
This pathway was inferred from Homo sapiens pathway WP5598.gpml (WP5598_r20261121102345) with a 82.0% conversion rate.

This pathway illustrates the molecular mechanisms regulating sodium channel subtypes, with a focus on neuronal electrical activity. It provides a mechanistic roadmap for understanding sodium channel–related epileptogenesis.

How the pathway is wired (the order is not curated; it follows the arrows of the diagram):
1. SCN1A -> Nav1.1 (transcription/translation) (PMID 11144347)
2. SCN2A -> Nav1.2 (transcription/translation) (PMID 11144347)
3. SCN3A -> Nav1.3 (transcription/translation) (PMID 11144347)
4. SCN4A -> Nav1.4 (transcription/translation) (PMID 11144347)
5. SCN5A -> Nav1.5 (transcription/translation) (PMID 11144347)
6. SCN8A -> Nav1.6 (transcription/translation) (PMID 11144347)
7. SCN9A -> Nav1.7 (transcription/translation) (PMID 11144347)
8. SCN10A -> Nav1.8 (transcription/translation) (PMID 11144347)
9. SCN11A -> Nav1.9 (transcription/translation) (PMID 11144347)
10. SCN7A -> Nax (transcription/translation) (PMID 11144347)
11. NFASC binds SCN3B (PMID 11470829)
12. NFASC binds SCN1B [inhibitory neurons] (PMID 11470829)
13. SCN3B binds SCN1A (PMID 15525788)
14. SCN1A leads to [Dravet Syndrome] (PMID 11254445, 30311377, 33395108)
15. SCN1A leads to [generalized epilepsy with febrile seizures plus(GEFS+)] (PMID 11254444, 11254445, 30311377)
16. SCN1A is converted to SCN1A [inhibitory neurons] (catalysed by AKT1 [inhibitory neurons]; PMID 34375627)
17. SCN1A -> SCN1A RNA [inhibitory neurons] (transcription/translation) (inhibited by RACK1 [inhibitory neurons]; PMID 24436055)
18. SCN1B [inhibitory neurons] leads to [generalized epilepsy with febrile seizures plus(GEFS+)] (PMID 9697698, 30311377)
19. SCN1B [inhibitory neurons] binds SCN1A (Not covalently binding; PMID 15525788)
20. SCN1B [inhibitory neurons] -- Intracellular domain (ICD) [inhibitory neurons] (cleaved by PSEN1 [inhibitory neurons]; PMID 33411695)
21. Intracellular domain (ICD) [inhibitory neurons] binds DNA [nucleus] (PMID 33411695)
22. DNA [nucleus] leads to [Transcription regulation] [nucleus] (PMID 33411695)
23. Ig domain -- SCN1B [inhibitory neurons] (cleaved by BACE1; PMID 33411695.)
24. SCN2B is covalently bonded to SCN1A (PMID 22992729)
25. FGF13 [inhibitory neurons] binds SCN1A (dashed line; Depolorizing to Inactivation; PMID 19406745)
26. Triciribine [inhibitory neurons] inhibits AKT1 [inhibitory neurons] (PMID 34375627)
27. (CALM1 (CALM3), Ca²⁺) binds SCN1A (hyperpolarising effect(easier to activate); PMID 21726526)
28. (GNB1, GNG2) inhibits SCN1A (PMID 40482731)
29. SCN4B stimulates SCN2A + Conversion (this step catalyses Inhibition; this step stimulates Stimulation; this step binds Binding; this step is covalently bonded to Covalent bond; this step cleaves Cleavage; this step -> Transcription (transcription/translation); PMID 36441479)
30. SCN2A leads to [Benign familial neonatal-infantile seizures (BFNIS)] (Gain function mutation; PMID 12243921)
31. SCN2A is converted to SCN2A (bound by FYN [excitory neurons]; catalysed by GSK3B; PMID 24737319, 25615535, 17959796)
32. GSK3B binds SCN8A (PMID 39793889)
33. SCN8A leads to [Benign familial infantile seizures (BFIS)] (PMID 26677014)
34. SCN8A leads to [early-infantile epileptic encephalopathies (EIEE) 13] (PMID 22365152, 26029160)
35. SCN8A leads to [developmental and epileptic encephalopathy (DEE)] (PMID 27875746, 27267376, 22365152)
36. SCN8A -> SCN8A mRNA [excitory neurons] (transcription/translation) (bound by RBFOX1 [excitory neurons]; modified by SCNM1 [excitory neurons]; PMID 17656373, 22044765, 26076849)
37. SCN8A is converted to SCN8A [excitory neurons] (catalysed by CAMK2A [excitory neurons]; PMID 35805192, 32611770)
38. PRRT2 binds SCN2A (PMID 36441479, 29554219)
39. PRRT2 binds SCN8A (PMID 36441479, 29554219)
40. PRRT2 -- -COOH [excitory neurons] (PMID 36958475)
41. -COOH [excitory neurons] binds SCN2A (PMID 36958475)
42. 2-bromopalmitate binds SCN8A (PMID 32161114)
43. cannabidiol [excitory neurons] inhibits SCN8A (PMID 27267376)
44. Ca²⁺ [excitory neurons] binds CALM1 (CALM3) [excitory neurons] (PMID 9438860)
45. CALM1 (CALM3) [excitory neurons] binds SCN8A (PMID 23942337)
46. CALM1 (CALM3) [excitory neurons] stimulates CAMK2A [excitory neurons]
47. CAMK2A [excitory neurons] leads to [Neuronal migration] [excitory neurons] (PMID 29100089)
48. 4,9-Anhydrotetrodotoxin [excitory neurons] inhibits SCN8A (PMID 17522141)
49. NEDD4L [excitory neurons] binds SCN3A [excitory neurons] (PMID 15548568)
50. SCN3A [excitory neurons] leads to [Early infantile epileptic encephalopathy] (gain of function; PMID 29466837)
51. (GNB1, GNG2) inhibits SCN8A (PMID 40482731)
52. SCN4B [excitory neurons] stimulates SCN2A (PMID 24297919, 36441479)
53. FGF13 [excitory neurons] binds SCN2A (PMID 19406745)
54. FGF12 [excitory neurons] binds SCN2A (PMID 36029553, 21566136)
55. FGF12 [excitory neurons] binds SCN8A (PMID 36029553, 21566136)
56. BDNF [excitory neurons] stimulates FYN [excitory neurons] (BDNF addition produced the effect; PMID 17959796)
57. NEDD4L [excitory neurons] binds SCN2A (stimulated by PTPRN [excitory neurons]; PMID 15548568, 38874331)
58. NEDD4L [excitory neurons] leads to [Ubiquitination] [excitory neurons] (PMID 38874331)
59. Ca²⁺ [excitory neurons] stimulates CAMK2A [excitory neurons]
60. KIDINS220 [excitory neurons] binds SCN2A [excitory neurons]
61. AKT1 [excitory neurons] inhibits GSK3B [excitory neurons] (Indirect; PMID 39125637)
62. GSK3B [excitory neurons] inhibits WEE1 [excitory neurons] (PMID 25616418)
63. FGF14 [excitory neurons] binds SCN2A [excitory neurons] (catalysed by GSK3B [excitory neurons]; PMID 23640885)
64. FGF14 [excitory neurons] is converted to FGF14 [excitory neurons] (catalysed by GSK3B [excitory neurons], CSNK2A1 [excitory neurons], WEE1 [excitory neurons]; PMID 39125637, 26917740, 34831326)
65. infliximab [vesicle] inhibits TNF [vesicle] (PMID 39088270)
66. SCN8A -> SCN8A (transcription/translation) (stimulated by TNF [vesicle]; PMID 39088270, 37052249)
67. SCN8A leads to [Brain tumor–related epilepsy (BTRE)] [excitory neurons] (PMID 39088270)
68. FGF14 [excitory neurons] is converted to FGF14 [excitory neurons] (catalysed by JAK2 [excitory neurons], CSNK2A1 [excitory neurons]; PMID 32599005, 26917740)
69. FGF14 [excitory neurons] binds SCN8A (catalysed by GSK3B [excitory neurons]; PMID 32599005, 23640885)
70. camrelizumab [excitory neurons] inhibits PDCD1 [excitory neurons] (PMID 37904722)
71. PDCD1 [excitory neurons] binds SCN8A (PMID 37904722)

Also drawn, without a connecting line: Voltage-gated Na+ channel(VGSC); SCN1B; CNS neurons; SCN2B; SCN3B; CNS neurons in fetal period; SCN4B; Skeletal muscle; Cardiac muscle; Peripheral neurons; Heart, uterus, muscle; Location; Ca²⁺

Members (40): PDCD1, PTPRN, SCN8A, SCN2A, GNB1, KIDINS220, GSK3B, SCN1A, SCN1B, FGF13, BACE1, FGF14, AKT1, BDNF, CAMK2A, NFASC, JAK2, SCN5A, NEDD4L, FYN, SCN3A, SCN7A, SCN9A, SCN4A, CALM3, TNF, RACK1, CSNK2A1, RBFOX1, WEE1, PSEN1, SCN10A, GNG2, PRRT2, SCN3B, SCN11A, SCN2B, SCN4B, SCNM1, FGF12

Compounds: infliximab (Wikidata Q415264), 4,9-Anhydrotetrodotoxin (PubChem-substance 107878), 2-bromopalmitate (CHEBI:118417), -COOH (CHEBI:46883), DNA (CHEBI:16991), cannabidiol (CHEBI:69478), Ca²⁺ (CHEBI:29108), camrelizumab (Wikidata Q60785565), Triciribine (Wikidata Q25326616)

Linked pathways: early-infantile epileptic encephalopathies (EIEE) 13; generalized epilepsy with febrile seizures plus(GEFS+); Neuronal migration; Benign familial neonatal-infantile seizures (BFNIS); Benign familial infantile seizures (BFIS); Early infantile epileptic encephalopathy; Transcription regulation; developmental and epileptic encephalopathy (DEE); Reduced current amplitude; Ubiquitination; Brain tumor–related epilepsy (BTRE); Dravet Syndrome
Diagram labels: Loss of function mutation; Gain of function mutation; Hyperpolarization to inactivation; Depolarization to activation; Membrane; Hyperpolarization to activation; Depolarizing to Inactivation; Inhibitory neurons; Tissue location; Disease; Metabolite; Biological process; SCNM1 mutant reduced the SCN8A mRNA level; Excitory neurons; Rrain tumor–related epilepsy; Dimerization
Notes on components:
- FGF13: FGF13 codes for FHF2
- SCN1A: PMID:31928904
- SCN3A: More GoF [https://www.helbiglab.io/blog/scn3a-a-sodium-channel-in-epilepsy-and-brain-malformations]
Literature for components:
- [early-infantile epileptic encephalopathies (EIEE) 13]: PMID 26029160
- [Benign familial neonatal-infantile seizures (BFNIS)]: PMID 18479388
- SCN1A: PMID 31928904
- SCN1B: PMID 31928904
- SCN2A: PMID 31928904
- SCN8A: PMID 31928904
- CNS neurons: PMID 11181979
- Peripheral neurons: PMID 11181979
- Skeletal muscle: PMID 11181979
- Cardiac muscle: PMID 11181979
- Heart, uterus, muscle: PMID 11181979
- CNS neurons in fetal period: PMID 11181979
- SCN3A: PMID 31928904
References:
- Wang C et al. (2011) Identification of novel interaction sites that determine specificity between fibroblast growth factor homologous factors and voltage-gated sodium channels. J Biol Chem. PMID 21566136
- Zaman T et al. (2018) Mutations in SCN3A cause early infantile epileptic encephalopathy. Ann Neurol. PMID 29466837
- Wallace RH et al. (2001) Neuronal sodium-channel alpha1-subunit mutations in generalized epilepsy with febrile seizures plus. Am J Hum Genet. PMID 11254444
- Baumgartner TJ et al. (2025) Axin-binding domain of glycogen synthase kinase 3β facilitates functional interactions with voltage-gated Na+ channel Na(v)1.6. J Biol Chem. PMID 39793889
- Denomme N et al. (2025) Neuromodulation of voltage-gated sodium channels by Gβ1γ2 subunits: Implications for GNB1-linked encephalopathy. Neurobiol Dis. PMID 40482731
- Dong ZF et al. (2014) Transcription of the human sodium channel SCN1A gene is repressed by a scaffolding protein RACK1. Mol Neurobiol. PMID 24436055
- Chen C et al. (2012) Identification of the cysteine residue responsible for disulfide linkage of Na+ channel α and β2 subunits. J Biol Chem. PMID 22992729
- Howell VM et al. (2007) Evidence for a direct role of the disease modifier SCNM1 in splicing. Hum Mol Genet. PMID 17656373
- Franchi F et al. (2023) The intramembrane COOH-terminal domain of PRRT2 regulates voltage-dependent Na(+) channels. J Biol Chem. PMID 36958475
- Seiffert S et al. (2022) Modulating effects of FGF12 variants on Na(V)1.2 and Na(V)1.6 being associated with developmental and epileptic encephalopathy and Autism spectrum disorder: A case series. EBioMedicine. PMID 36029553
- Bouza AA et al. (2021) Sodium channel β1 subunits participate in regulated intramembrane proteolysis-excitation coupling. JCI Insight. PMID 33411695.
- Xiao ZC et al. (1999) Tenascin-R is a functional modulator of sodium channel beta subunits. J Biol Chem. PMID 10473612
- . PMID 31928904
- Butler KM et al. (2017) De novo and inherited SCN8A epilepsy mutations detected by gene panel analysis. Epilepsy Res. PMID 27875746
- Spampanato J et al. (2004) A novel epilepsy mutation in the sodium channel SCN1A identifies a cytoplasmic domain for beta subunit interaction. J Neurosci. PMID 15525788
- Yang Y et al. (2024) Anti-PD-1 treatment protects against seizure by suppressing sodium channel function. CNS Neurosci Ther. PMID 37904722
- Dvorak NM et al. (2021) Pharmacological Inhibition of Wee1 Kinase Selectively Modulates the Voltage-Gated Na(+) Channel 1.2 Macromolecular Complex. Cells. PMID 34831326
- Goldin AL (2001) Resurgence of sodium channel research. Annu Rev Physiol. PMID 11181979
- Misra SN et al. (2008) Impaired NaV1.2 function and reduced cell surface expression in benign familial neonatal-infantile seizures. Epilepsia. PMID 18479388
- Gaudioso C et al. (2011) Calmodulin and calcium differentially regulate the neuronal Nav1.1 voltage-dependent sodium channel. Biochem Biophys Res Commun. PMID 21726526
- Bouza AA et al. (2021) Sodium channel β1 subunits participate in regulated intramembrane proteolysis-excitation coupling. JCI Insight. PMID 33411695
- James TF et al. (2015) The Nav1.2 channel is regulated by GSK3. Biochim Biophys Acta. PMID 25615535
- Pan Y et al. (2020) S-Palmitoylation of the sodium channel Nav1.6 regulates its activity and neuronal excitability. J Biol Chem. PMID 32161114
- Shavkunov AS et al. (2013) The fibroblast growth factor 14·voltage-gated sodium channel complex is a new target of glycogen synthase kinase 3 (GSK3). J Biol Chem. PMID 23640885
- Rougier JS et al. (2005) Molecular determinants of voltage-gated sodium channel regulation by the Nedd4/Nedd4-like proteins. Am J Physiol Cell Physiol. PMID 15548568
- Goldin AL et al. (2000) Nomenclature of voltage-gated sodium channels. Neuron. PMID 11144347
- Wall ME et al. (1997) Motions of calmodulin characterized using both Bragg and diffuse X-ray scattering. Structure. PMID 9438860
- Lagae L (2021) Dravet syndrome. Curr Opin Neurol. PMID 33395108
- Goetz R et al. (2009) Crystal structure of a fibroblast growth factor homologous factor (FHF) defines a conserved surface on FHFs for binding and modulation of voltage-gated sodium channels. J Biol Chem. PMID 19406745
- Valente P et al. (2023) A Push-Pull Mechanism Between PRRT2 and β4-subunit Differentially Regulates Membrane Exposure and Biophysical Properties of NaV1.2 Sodium Channels. Mol Neurobiol. PMID 36441479
- Singh AK et al. (2024) Crosstalk among WEE1 Kinase, AKT, and GSK3 in Nav1.2 Channelosome Regulation. Int J Mol Sci. PMID 39125637
- Heron SE et al. (2002) Sodium-channel defects in benign familial neonatal-infantile seizures. Lancet. PMID 12243921
- Zybura AS et al. (2020) CaMKII enhances voltage-gated sodium channel Nav1.6 activity and neuronal excitability. J Biol Chem. PMID 32611770
- Penas C et al. (2015) GSK3 inhibitors stabilize Wee1 and reduce cerebellar granule cell progenitor proliferation. Cell Cycle. PMID 25616418
- Sanchez Trivino CA et al. (2024) Exosomal TNF-α mediates voltage-gated Na+ channel 1.6 overexpression and contributes to brain tumor-induced neuronal hyperexcitability. J Clin Invest. PMID 39088270
- Küry S et al. (2017) De Novo Mutations in Protein Kinase Genes CAMK2A and CAMK2B Cause Intellectual Disability. Am J Hum Genet. PMID 29100089
- Wang Y et al. (2024) A Novel Ubiquitin Ligase Adaptor PTPRN Suppresses Seizure Susceptibility through Endocytosis of Na(V)1.2 Sodium Channels. Adv Sci (Weinh). PMID 38874331
- Hsu WC et al. (2016) CK2 activity is required for the interaction of FGF14 with voltage-gated sodium channels and neuronal excitability. FASEB J. PMID 26917740
- Arribas-Blázquez M et al. (2021) Regulation of the voltage-dependent sodium channel Na(V)1.1by AKT1. Neuropharmacology. PMID 34375627
- Baek JH et al. (2014) Reciprocal changes in phosphorylation and methylation of mammalian brain sodium channels in response to seizures. J Biol Chem. PMID 24737319
- Ai Y et al. (2023) Role of the voltage‑gated sodium channel Nav1.6 in glioma and candidate drugs screening. Int J Mol Med. PMID 37052249
- Zybura AS et al. (2022) CaMKII Inhibition Attenuates Distinct Gain-of-Function Effects Produced by Mutant Nav1.6 Channels and Reduces Neuronal Excitability. Cells. PMID 35805192
- Helbig I et al. (2018) The ClinGen Epilepsy Gene Curation Expert Panel-Bridging the divide between clinical domain knowledge and formal gene curation criteria. Hum Mutat. PMID 30311377
- Gardella E et al. (2016) Benign infantile seizures and paroxysmal dyskinesia caused by an SCN8A mutation. Ann Neurol. PMID 26677014
- O'Brien JE et al. (2012) Rbfox proteins regulate alternative splicing of neuronal sodium channel SCN8A. Mol Cell Neurosci. PMID 22044765
- Wallace RH et al. (1998) Febrile seizures and generalized epilepsy associated with a mutation in the Na+-channel beta1 subunit gene SCN1B. Nat Genet. PMID 9697698
- Ahn M et al. (2007) Regulation of Na(v)1.2 channels by brain-derived neurotrophic factor, TrkB, and associated Fyn kinase. J Neurosci. PMID 17959796
- Reddy Chichili VP et al. (2013) Structural basis for the modulation of the neuronal voltage-gated sodium channel NaV1.6 by calmodulin. Sci Rep. PMID 23942337
- Kasteleijn-Nolst Trenité DG et al. (2015) Clinical and genetic analysis of a family with two rare reflex epilepsies. Seizure. PMID 26076849
- Ratcliffe CF et al. (2001) Sodium channel beta1 and beta3 subunits associate with neurofascin through their extracellular immunoglobulin-like domain. J Cell Biol. PMID 11470829
- Patel RR et al. (2016) Aberrant epilepsy-associated mutant Nav1.6 sodium channel activity can be targeted with cannabidiol. Brain. PMID 27267376
- Brackenbury WJ et al. (2010) Functional reciprocity between Na+ channel Nav1.6 and beta1 subunits in the coordinated regulation of excitability and neurite outgrowth. Proc Natl Acad Sci U S A. PMID 20133873
- Escayg A et al. (2001) A novel SCN1A mutation associated with generalized epilepsy with febrile seizures plus--and prevalence of variants in patients with epilepsy. Am J Hum Genet. PMID 11254445
- Wagnon JL et al. (2015) Recurrent and Non-Recurrent Mutations of SCN8A in Epileptic Encephalopathy. Front Neurol. PMID 26029160
- Wadsworth PA et al. (2020) JAK2 regulates Nav1.6 channel function via FGF14(Y158) phosphorylation. Biochim Biophys Acta Mol Cell Res. PMID 32599005
- Rosker C et al. (2007) The TTX metabolite 4,9-anhydro-TTX is a highly specific blocker of the Na(v1.6) voltage-dependent sodium channel. Am J Physiol Cell Physiol. PMID 17522141
- Fruscione F et al. (2018) PRRT2 controls neuronal excitability by negatively modulating Na+ channel 1.2/1.6 activity. Brain. PMID 29554219
- Veeramah KR et al. (2012) De novo pathogenic SCN8A mutation identified by whole-genome sequencing of a family quartet affected by infantile epileptic encephalopathy and SUDEP. Am J Hum Genet. PMID 22365152
- Gilchrist J et al. (2013) Crystallographic insights into sodium-channel modulation by the β4 subunit. Proc Natl Acad Sci U S A. PMID 24297919